Glycosphingolipid biosynthesis - ganglio series - Miscanthus floridulus
KEGG pathway mflo00604
Organism: Miscanthus floridulus (Eukaryotes > Plants > Monocots > Grass family)
Projected from a reference pathway through KEGG orthologs, so not all of it need apply to this organism.
Class: Metabolism > Glycan biosynthesis and metabolism

[Reactions]
* GM1 => GM2. GM1 + H2O <=> GM2 + D-Galactose (R06010, EC 3.2.1.23). Catalysed by beta-galactosidase: 136516939.
* GM2 => GM3. GM2 + H2O <=> GM3 + N-Acetyl-D-galactosamine (R06004, EC 3.2.1.52). Catalysed by hexosaminidase: 136450929, 136450937, 136456945, 136459622, 136512068, 136512342, 136512463, 136517627, 136535470, 136547020, 136547081, 136552592.
